One subsystem of Path2Models BMID000000140508, a genome-scale metabolic model of Methylobacterium extorquens (strain ATCC 14718 / DSM 1338 / AM1): 3 reactions and 6 genes.
The model assigns no subsystems; reactions are grouped by the KEGG pathway of their KEGG reaction, so a group may be only a fragment of its pathway. Arrows are two-way because the pipeline did not curate directions.

1. (R)-3-Hydroxybutanoate:NAD+ oxidoreductase, EC 1.1.1.30
   (R)-3-hydroxybutanoate + NAD(+) <=> H(+) + NADH(2-) + acetoacetate  (intracellular)
   Genes: Mex_1p5182 or MetaCyc_GBY6_4910_MONOMER

2. succinyl-CoA:acetoacetate CoA-transferase, EC 2.8.3.5
   acetoacetate + succinyl-CoA(5-) <=> acetoacetyl-CoA(4-) + succinate(2-)  (intracellular)
   Genes: Mex_1p3124 or Mex_1p3125

3. Acetyl-CoA:acetyl-CoA C-acetyltransferase, EC 2.3.1.16, 2.3.1.9
   CoA + acetoacetyl-CoA(4-) <=> 2 acetyl-CoA(4-)  (intracellular)
   Genes: Mex_1p3455 or Mex_1p3700

Subsystem: Synthesis and degradation of ketone bodies